Lelliottia_amnigena_S32_bc32_testmultiplegenomes (TheMEMOLab/SalmonMicrobialGenomeAtlas_SMGA): Starch and sucrose metabolism
Organism: Lelliottia amnigena
23 reactions and 26 genes.

1. 2-Deoxy-D-glucose 6-phosphate phosphohydrolase (2DOXG6PP), EC 3.1.3.68
   2-Deoxy-D-glucose 6-phosphate + Water <-> 2-deoxy-D-glucose + proton + hydrogenphosphate  (cytosol)
   Genes: Lelliottia_amnigena_S32_bc32__testmultiplegenomes.RAST.CDS.491

2. 1,4-beta-D-Glucan glucohydrolase (BGLA), EC 3.2.1.21, 3.2.1.74
   cellobiose + Water -> 2 D-glucose  (cytosol)
   Genes: Lelliottia_amnigena_S32_bc32__testmultiplegenomes.RAST.CDS.4622 or (Lelliottia_amnigena_S32_bc32__testmultiplegenomes.RAST.CDS.3837 or Lelliottia_amnigena_S32_bc32__testmultiplegenomes.RAST.CDS.3836)

3. Maltose phosphorylase (MLTP4)
   Maltose + hydrogenphosphate <-> beta D-Glucose 1-phosphate + D-glucose  (cytosol)
   Genes: Lelliottia_amnigena_S32_bc32__testmultiplegenomes.RAST.CDS.3089 or Lelliottia_amnigena_S32_bc32__testmultiplegenomes.RAST.CDS.3090

4. beta-fructofuranosidase (FFSD), EC 3.2.1.26
   Water + Sucrose 6-phosphate -> D-Fructose + D-Glucose 6-phosphate  (cytosol)
   Genes: Lelliottia_amnigena_S32_bc32__testmultiplegenomes.RAST.CDS.5662

5. alpha,alpha-trehalose-phosphate synthase (UDP-forming) (TRE6PS), EC 2.4.1.15
   D-Glucose 6-phosphate + UDPglucose -> proton + alpha,alpha-Trehalose 6-phosphate + UDP  (cytosol)
   Genes: Lelliottia_amnigena_S32_bc32__testmultiplegenomes.RAST.CDS.5012 or Lelliottia_amnigena_S32_bc32__testmultiplegenomes.RAST.CDS.5013 or Lelliottia_amnigena_S32_bc32__testmultiplegenomes.RAST.CDS.5014

6. trehalose-6-phosphate hydrolase (TRE6PH), EC 3.2.1.122, 3.2.1.93
   Water + alpha,alpha-Trehalose 6-phosphate -> D-Glucose 6-phosphate + D-glucose  (cytosol)
   Genes: Lelliottia_amnigena_S32_bc32__testmultiplegenomes.RAST.CDS.2029

7. trehalose-phosphatase (TRE6PP), EC 3.1.3.12
   Water + alpha,alpha-Trehalose 6-phosphate -> hydrogenphosphate + Trehalose  (cytosol)
   Genes: Lelliottia_amnigena_S32_bc32__testmultiplegenomes.RAST.CDS.5011

8. Alpha, Alpha-Trehalase (TREH), EC 3.2.1.28
   Water + Trehalose -> 2 D-glucose  (cytosol)
   Genes: Lelliottia_amnigena_S32_bc32__testmultiplegenomes.RAST.CDS.2995 or (Lelliottia_amnigena_S32_bc32__testmultiplegenomes.RAST.CDS.5172 or Lelliottia_amnigena_S32_bc32__testmultiplegenomes.RAST.CDS.2995)

9. maltose-6-phosphate hydrolase (MALT6PH)
   Water + Maltose 6-phosphate -> D-Glucose 6-phosphate + D-glucose  (cytosol)
   Genes: Lelliottia_amnigena_S32_bc32__testmultiplegenomes.RAST.CDS.2588 or Lelliottia_amnigena_S32_bc32__testmultiplegenomes.RAST.CDS.4277 or Lelliottia_amnigena_S32_bc32__testmultiplegenomes.RAST.CDS.4278

10. UDPglucose Pyrophosphohydrolase (UDPGP), EC 3.6.1.45, 3.6.1.8, 3.6.1.9
   Water + UDPglucose -> D-Glucose 1-phosphate + 2 proton + UMP  (cytosol)
   Genes: Lelliottia_amnigena_S32_bc32__testmultiplegenomes.RAST.CDS.1413

11. Maltodextrin phosphorylase (maltopentaose) (MLTP1), EC 2.4.1.1
   maltopentaose + hydrogenphosphate <-> D-Glucose 1-phosphate + Maltotetraose  (cytosol)
   Genes: (Lelliottia_amnigena_S32_bc32__testmultiplegenomes.RAST.CDS.3089 or Lelliottia_amnigena_S32_bc32__testmultiplegenomes.RAST.CDS.3090) or (Lelliottia_amnigena_S32_bc32__testmultiplegenomes.RAST.CDS.3101 or Lelliottia_amnigena_S32_bc32__testmultiplegenomes.RAST.CDS.3100 or Lelliottia_amnigena_S32_bc32__testmultiplegenomes.RAST.CDS.3099)

12. Maltodextrin phosphorylase (maltohexaose) (MLTP2), EC 2.4.1.1
   Maltohexaose + hydrogenphosphate <-> D-Glucose 1-phosphate + maltopentaose  (cytosol)
   Genes: (Lelliottia_amnigena_S32_bc32__testmultiplegenomes.RAST.CDS.3089 or Lelliottia_amnigena_S32_bc32__testmultiplegenomes.RAST.CDS.3090) or (Lelliottia_amnigena_S32_bc32__testmultiplegenomes.RAST.CDS.3101 or Lelliottia_amnigena_S32_bc32__testmultiplegenomes.RAST.CDS.3100 or Lelliottia_amnigena_S32_bc32__testmultiplegenomes.RAST.CDS.3099)

13. Maltodextrin phosphorylase (maltoheptaose) (MLTP3), EC 2.4.1.1
   maltoheptaose + hydrogenphosphate <-> D-Glucose 1-phosphate + Maltohexaose  (cytosol)
   Genes: Lelliottia_amnigena_S32_bc32__testmultiplegenomes.RAST.CDS.3099 or Lelliottia_amnigena_S32_bc32__testmultiplegenomes.RAST.CDS.3100 or Lelliottia_amnigena_S32_bc32__testmultiplegenomes.RAST.CDS.3101

14. Amylomaltase (maltohexaose) (AMALT4), EC 2.4.1.25
   Maltose + Maltohexaose -> D-glucose + maltoheptaose  (cytosol)
   Genes: Lelliottia_amnigena_S32_bc32__testmultiplegenomes.RAST.CDS.3103 or Lelliottia_amnigena_S32_bc32__testmultiplegenomes.RAST.CDS.3102

15. Maltodextrin glucosidase (maltohexaose) (MLTG4), EC 3.2.1.20
   Water + Maltohexaose -> D-glucose + maltopentaose  (cytosol)
   Genes: Lelliottia_amnigena_S32_bc32__testmultiplegenomes.RAST.CDS.1524

16. Amylomaltase (maltopentaose) (AMALT3), EC 2.4.1.25
   Maltose + maltopentaose -> D-glucose + Maltohexaose  (cytosol)
   Genes: Lelliottia_amnigena_S32_bc32__testmultiplegenomes.RAST.CDS.3102 or Lelliottia_amnigena_S32_bc32__testmultiplegenomes.RAST.CDS.3103

17. Maltodextrin glucosidase (maltopentaose) (MLTG3), EC 3.2.1.20, 3.2.1.74
   Water + maltopentaose -> D-glucose + Maltotetraose  (cytosol)
   Genes: Lelliottia_amnigena_S32_bc32__testmultiplegenomes.RAST.CDS.1524

18. Amylomaltase (maltotetraose) (AMALT2), EC 2.4.1.25
   Maltose + Maltotetraose -> D-glucose + maltopentaose  (cytosol)
   Genes: Lelliottia_amnigena_S32_bc32__testmultiplegenomes.RAST.CDS.3102 or Lelliottia_amnigena_S32_bc32__testmultiplegenomes.RAST.CDS.3103

19. maltodextrin phosphorylase (MLTP5)
   Maltotetraose + hydrogenphosphate -> D-Glucose 1-phosphate + maltotriose  (cytosol)
   Genes: (Lelliottia_amnigena_S32_bc32__testmultiplegenomes.RAST.CDS.3090 or Lelliottia_amnigena_S32_bc32__testmultiplegenomes.RAST.CDS.3089) or (Lelliottia_amnigena_S32_bc32__testmultiplegenomes.RAST.CDS.3099 or Lelliottia_amnigena_S32_bc32__testmultiplegenomes.RAST.CDS.3101 or Lelliottia_amnigena_S32_bc32__testmultiplegenomes.RAST.CDS.3100)

20. Amylomaltase (maltotriose) (AMALT1), EC 2.4.1.25
   Maltose + maltotriose -> D-glucose + Maltotetraose  (cytosol)
   Genes: Lelliottia_amnigena_S32_bc32__testmultiplegenomes.RAST.CDS.3103 or Lelliottia_amnigena_S32_bc32__testmultiplegenomes.RAST.CDS.3102

21. Maltodextrin Glucosidase (Maltotriose) (MLTG1), EC 3.2.1.20
   Water + maltotriose -> D-glucose + Maltose  (cytosol)
   Genes: Lelliottia_amnigena_S32_bc32__testmultiplegenomes.RAST.CDS.1524

22. Alpha-Glucosidase (MALT), EC 3.2.1.20
   Water + Maltose -> 2 D-glucose  (cytosol)
   Genes: Lelliottia_amnigena_S32_bc32__testmultiplegenomes.RAST.CDS.1524 or Lelliottia_amnigena_S32_bc32__testmultiplegenomes.RAST.CDS.1007

23. maltose O-acetyltransferase (MALTATr), EC 2.3.1.79
   Acetyl-CoA + Maltose <-> Acetyl-maltose + Coenzyme A  (cytosol)
   Genes: Lelliottia_amnigena_S32_bc32__testmultiplegenomes.RAST.CDS.1437